A KEGG organism pathway
Organism: Bulleidia sp. zg-1006 (Prokaryotes > Bacteria > other Bacillota > Bulleidia)
Derived from the reference map by orthology, which does not show that the pathway is active here.

Reactions
  Propanoyl phosphate <=> Propanoyl-CoA. Propanoyl-CoA + Orthophosphate <=> Propanoyl phosphate + CoA (R00921, EC 2.3.1.8). Catalysed by phosphate acetyltransferase: pta (JOS54_04845).
  2-Oxobutanoate <=> Propanoyl-CoA. 2-Oxobutanoate + CoA <=> Propanoyl-CoA + Formate (R06987, EC 2.3.1.54). Catalysed by formate C-acetyltransferase: pflB (JOS54_07470).
  Propanoate <=> Propanoyl phosphate. ATP + Propanoate <=> ADP + Propanoyl phosphate (R01353, EC 2.7.2.1). Catalysed by acetate kinase: JOS54_03410.
  2-Hydroxybutanoic acid <=> 2-Oxobutanoate. 2-Hydroxybutanoic acid + NAD+ <=> 2-Oxobutanoate + NADH + H+ (R01000, EC 1.1.1.27). Catalysed by L-lactate dehydrogenase: JOS54_05145.

Name of this pathway: Propanoate metabolism - Bulleidia sp. zg-1006
KEGG pathway bull00640
Class: Metabolism > Carbohydrate metabolism
